One subsystem of Zymoseptoria_brevis_gca_000966595.ASM96659v1-M-810.5470989025437 (icakin/zt-temperature-prothioconazole), a genome-scale metabolic model of Zymoseptoria brevis: 8 reactions and 5 genes.
The model file names no subsystems; reactions are grouped by the subsystem or pathway that their identifiers have in BiGG, VMH, KEGG or MetaCyc, so a group may be only a fragment of its pathway.

1. Isocitrate:NADP+ oxidoreductase (decarboxylating) (1.1.1.42)
   isocitric acid + NADP(3-) => 2-oxoglutarate + carbon dioxide + NADPH(4-)  (peroxisome)
   Genes: KJY00604
   KEGG R00267

2. L-glutamate:L-cysteine gamma-ligase (ADP-forming) (6.3.2.2)
   ATP(4-) + L-cysteine zwitterion + L-glutamate => ADP(3-) + L-gamma-glutamyl-L-cysteinate(1-) + H+ + hydrogenphosphate  (cytosol)
   Genes: KJX96948
   KEGG R00894

3. gamma-L-glutamyl-L-cysteine:glycine ligase (ADP-forming) (6.3.2.3)
   ATP(4-) + L-gamma-glutamyl-L-cysteinate(1-) + glycine zwitterion => ADP(3-) + reduced glutathione + hydrogenphosphate  (cytosol)
   Genes: KJX98442
   KEGG R00497

4. glutathione:hydrogen-peroxide oxidoreductase (1.11.1.9)
   2 reduced glutathione + hydrogen peroxide => oxidized glutathione + 2 water  (cytosol)
   Genes: KJX97084
   KEGG R00274

5. glutathione:NADP+ oxidoreductase (1.8.1.7)
   oxidized glutathione + H+ + NADPH(4-) => 2 reduced glutathione + NADP(3-)  (cytosol)
   Genes: KJX98555
   KEGG R00115

6. Isocitrate:NADP+ oxidoreductase (decarboxylating) (1.1.1.42)
   isocitric acid + NADP(3-) => 2-oxoglutarate + carbon dioxide + NADPH(4-)  (mitochondrion)
   Genes: KJY00604
   KEGG R00267

7. glutathione:NADP+ oxidoreductase (1.8.1.7)
   oxidized glutathione + H+ + NADPH(4-) => 2 reduced glutathione + NADP(3-)  (mitochondrion)
   Genes: KJX98555
   KEGG R00115

8. glutathione:hydrogen-peroxide oxidoreductase (1.11.1.9)
   2 reduced glutathione + hydrogen peroxide => oxidized glutathione + 2 water  (mitochondrion)
   Genes: KJX97084
   KEGG R00274

Genes: KJY00604, KJX97084, KJX98555, KJX96948, KJX98442

Subsystem: Glutathione metabolism